# Inositol phosphate metabolism - Corynebacterium phocae
KEGG pathway cpho00562
Organism: Corynebacterium phocae (Prokaryotes > Bacteria > Actinomycetota > Corynebacterium)
The steps and any description are KEGG's general ones. This genome's genes are matched to them by orthology.
Class: Metabolism > Carbohydrate metabolism

Reactions
* 1D-myo-Inositol 3-phosphate => myo-Inositol. 1D-myo-Inositol 3-phosphate + H2O <=> myo-Inositol + Orthophosphate (R01187, EC 3.1.3.25). Catalysed by myo-inositol-1(or 4)-monophosphatase: CPHO_04500, CPHO_05270.
* Inositol 1-phosphate => myo-Inositol. Inositol 1-phosphate + H2O <=> myo-Inositol + Orthophosphate (R01185, EC 3.1.3.25). Catalysed by myo-inositol-1(or 4)-monophosphatase: CPHO_04500, CPHO_05270.
* 3-Oxopropanoate => Acetyl-CoA. 3-Oxopropanoate + CoA + NAD+ <=> Acetyl-CoA + CO2 + NADH + H+ (R00705, EC 1.2.1.18, 1.2.1.27). Catalysed by malonate-semialdehyde dehydrogenase (acetylating) / methylmalonate-semialdehyde dehydrogenase: CPHO_06865.
* 3-Oxopropanoate => Acetyl-CoA. 3-Oxopropanoate + CoA + NADP+ <=> Acetyl-CoA + CO2 + NADPH + H+ (R00706, EC 1.2.1.18). Catalysed by malonate-semialdehyde dehydrogenase (acetylating) / methylmalonate-semialdehyde dehydrogenase: CPHO_06865.
* Glycerone phosphate => D-Glyceraldehyde 3-phosphate. D-Glyceraldehyde 3-phosphate <=> Glycerone phosphate (R01015, EC 5.3.1.1). Catalysed by triosephosphate isomerase (TIM): CPHO_05820.
* 1D-myo-Inositol 3-phosphate => 1-Phosphatidyl-1D-myo-inositol 3-phosphate. 1D-myo-Inositol 3-phosphate + CDP-diacylglycerol <=> 1-Phosphatidyl-1D-myo-inositol 3-phosphate + CMP (R13328, EC 2.7.8.-). Catalysed by phosphatidylinositol phosphate synthase: CPHO_05400.
* myo-Inositol 4-phosphate => myo-Inositol. myo-Inositol 4-phosphate + H2O <=> myo-Inositol + Orthophosphate (R01186, EC 3.1.3.25). Catalysed by myo-inositol-1(or 4)-monophosphatase: CPHO_04500, CPHO_05270.
